β-alanine biosynthesis II

Organism: Humulus lupulus
Source: HopCyc enzyme list, placed on PMN pathways by enzyme name (computationally predicted pathway/genome database)

Identifier: PWY-3941
Synonyms: β-alanine biosynthesis from proprionate
Pathway class: β Alanine Biosynthesis
Evidence in the reference record: curator inference

Summary (from the reference record of this pathway):
General information: The existence of a biosynthetic pathway from propionate leading to the formation of β-alanine has been shown to exist in bacteria and plants [PMID 13905315]. In several plants, the synthesis of β-alanine from propionate has been shown by radiotracer ([14C]-propionate) experiments [PMID 13905315]. The exact intermediate steps of the biosynthesis are uncertain and almost no enzyme information is available for this pathway at the time of this review.

Reaction steps:
1. coenzyme A + propanoate + ATP => propanoyl-CoA + diphosphate + AMP (EC 6.2.1.17; PROPIONATE--COA-LIGASE-RXN)
   enzyme: propanoate:CoA ligase (AMP-forming), encoded by 002654F.G11, 000399F.G16
2. propanoyl-CoA + an oxidized electron-transfer flavoprotein + H+ => acryloyl-CoA + a reduced electron-transfer flavoprotein (EC 1.3.8.1; PROPCOASYN-RXN)
   no enzyme is linked to this step in the database
3. acryloyl-CoA + H2O <=> 3-hydroxypropanoyl-CoA (EC 4.2.1.116; RXN-6383)
   no enzyme is linked to this step in the database
4. 3-hydroxypropanoyl-CoA + H2O => H+ + 3-hydroxypropanoate + coenzyme A (EC 3.1.2.4; RXN-6384)
   no enzyme is linked to this step in the database
5. 3-hydroxypropanoate + NAD+ => 3-oxopropanoate + NADH + H+ (EC 1.1.1.59; 3-HYDROXYPROPIONATE-DEHYDROGENASE-RXN)
   no enzyme is linked to this step in the database
6. 3-oxopropanoate + L-alanine => β-alanine + pyruvate (EC 2.6.1.18; 2.6.1.18-RXN)
   no enzyme is linked to this step in the database

Genes (2): 002654F.G11, 000399F.G16
